Tyrosine metabolism in Ruminococcus torques L2 14
Subsystem of AGORA2 Ruminococcus torques L2 14, a genome-scale metabolic model of Ruminococcus torques L2 14, version 2.01. It holds 4 reactions and 5 genes.

1. 2-iminoacetate synthase (2IMZS)
   S-Adenosyl-L-methionine + NADPH + L-tyrosine ⇌ 5-Deoxyadenosine + H+ + Iminoglycine + L-methionine + NADP+ + p-Cresol  (cytosol)
   Genes: 657313.3.2412.peg

2. prephenate dehydrogenase (PPND), EC 1.3.1.12
   NAD+ + Prephenate → 3-(4-hydroxyphenyl)pyruvate + CO2 + NADH  (cytosol)
   Genes: 657313.3.156_15.peg
   MetaNetX MNXR4402

3. Tyrosine Transaminase (TYRTA), EC 2.6.1.1, 2.6.1.5, 2.6.1.57, 2.6.1.9
   2-Oxoglutarate + L-tyrosine ⇌ 3-(4-hydroxyphenyl)pyruvate + L-glutamate  (cytosol)
   Genes: 657313.3.1621_21_16.peg or 657313.3.1621_21_16.peg or 657313.3.1622_20.peg
   KEGG R00734; MetaNetX MNXR105000

4. PrephenateNADP+ oxidoreductase(decarboxylating) (PPND2), EC 1.3.1.13
   NADP+ + Prephenate → 3-(4-hydroxyphenyl)pyruvate + CO2 + NADPH  (cytosol)
   Genes: 657313.3.peg.156
   MetaNetX MNXR4403